germacrene biosynthesis

Organism: Catharanthus roseus
Source: CroseusCyc enzyme list, placed on PMN pathways by enzyme name (computationally predicted pathway/genome database)

Identifier: PWY-5733
Synonyms: germacrene pathway
Pathway class: Sesquiterpenoid Biosynthesis
Linked pathways: germacrene A -> costunolide biosynthesis I; (2E,6E)-farnesyl diphosphate -> trans, trans-farnesyl diphosphate biosynthesis
Expected taxonomic range: Magnoliopsida
Expected taxonomic range: Magnoliopsida
References: PMID 14756770, 16839518, 9701594, 12127586, 9482865, 12031443

Summary (from the reference record of this pathway):
Germacrenes are the bitter sesquiterpene olefins produced by a number of plants as compounds that possess antifeedant, antimicrobial and insecticidal properties and they are also insect pheromones. There are 4 known types of germacrenes, germacrene A, (E,E)-germacrene B, germacrene C, (-)-germacrene D, which are unstable due to their susceptibility to proton-induced cyclization towards α-selinen and β-selinene [PMID 9701594]. Most of these compounds can exist as enantiomers. germacrene A is postulated to be an intermediate bound to sesquiterpene cyclase in biosynthesis of patchoulol, aristolochene, capsidiol and vetispiradiene. (-)-germacrene D role in insect response studies shows that, the insect neurons targetting this compound, is highly selective for it amongst a host of similar compounds and conveys the significance of compounds as biological signals to the insects. Germacrene synthases, the specific sesquiterpene synthase that cyclizes (2E,6E)-farnesyl diphosphate into germacrenes have been isolated from a number of plants including, Solidago canadensis [PMID 12127586], Solanum lycopersicum [PMID 9482865], Lactuca sativa [PMID 12031443] and others. The enantiomeric-specific synthases produce different enantiomeric products [PMID 16839518]. The biosynthesis of these compounds involves stereoselective oxidizing enzymes that might be useful as catalysts in organic syntheses [PMID 9701594]. Active site modification and mutagenesis studies show that subtle changes in the active site residues are necessary for carrying out the synthesis of enantiomeric germacrenes [PMID 12127586].

Steps:
1. (2E,6E)-farnesyl diphosphate => (E,E)-germacrene B + diphosphate (EC 4.2.3.71; RXN-8553)
   no enzyme is linked to this step in the database
2. (2E,6E)-farnesyl diphosphate => germacrene C + diphosphate (EC 4.2.3.60; RXN-8561)
   no enzyme is linked to this step in the database
3. (2E,6E)-farnesyl diphosphate => (-)-germacrene D + diphosphate (EC 4.2.3.75; RXN-8562)
   enzyme: (+)-germacrene D synthase, encoded by CRO_140421, CRO_140424, CRO_140426, CRO_140428, CRO_125942
4. (2E,6E)-farnesyl diphosphate => (+)-germacrene D + diphosphate (EC 4.2.3.77; RXN-8939)
   enzyme: (+)-germacrene D synthase, encoded by CRO_140421, CRO_140424, CRO_140426, CRO_140428, CRO_125942
5. (2E,6E)-farnesyl diphosphate => (+)-(R)-germacrene-A + diphosphate (EC 4.2.3.23; RXN-11527)
   no enzyme is linked to this step in the database

Genes (5): CRO_140421, CRO_140424, CRO_140426, CRO_140428, CRO_125942
